CTP biosynthesis via de novo pathway in Pseudidiomarina gelatinasegens

Class: Pyrimidine metabolism. Proteins placed by automatic annotation (unreviewed entries).

Sub-pathway: UDP from UMP (UMPK route)
Step 1 of 1: UMP kinase (EC 2.7.4.22). Genes: pyrH (EGC76_03710, A0A443Z693)
  UMP + ATP = UDP + ADP [RHEA:24400]

Sub-pathway: CTP from UDP
Step 2 of 2: CTP synthase (glutamine hydrolyzing) (EC 6.3.4.2). Genes: pyrG (EGC76_03510, A0A443Z663)
  UTP + L-glutamine + ATP + H2O = CTP + L-glutamate + ADP + phosphate + 2 H(+) [RHEA:26426]
  UTP + NH4(+) + ATP = CTP + ADP + phosphate + 2 H(+) [RHEA:16597]
  L-glutamine + H2O = L-glutamate + NH4(+) [RHEA:15889]
